Organism: Rugamonas rivuli. Proteins placed by automatic annotation (unreviewed entries).

Sub-pathway: CO(2) and NH(3) from urea (urease route)
Step 1 of 1: urease (EC 3.5.1.5). Genes: ureB (GEV01_18675, A0A843SBE4), ureC (GEV01_18670, A0A843SGF4), ureA (GEV01_18680, A0A843SHF6)
  urea + 2 H2O + H(+) = hydrogencarbonate + 2 NH4(+) [RHEA:20557]

Pathway: urea degradation (nitrogen metabolism) in Rugamonas rivuli.
